A KEGG organism pathway
Organism: Singulisphaera photorubra (Prokaryotes > Bacteria > Planctomycetota > Singulisphaera)
Genes are placed on KEGG's reference pathway by orthology. The organism may not use every step.
Only part of this genome's gene assignments is listed here.

Reactions
- GTP => 2,5-Diamino-6-(5-phospho-D-ribosylamino)pyrimidin-4(3H)-one. GTP + 4 H2O <=> Formate + 2,5-Diamino-6-(5-phospho-D-ribosylamino)pyrimidin-4(3H)-one + 2 Orthophosphate (R00425, EC 3.5.4.25). Catalysed by 3,4-dihydroxy 2-butanone 4-phosphate synthase / GTP cyclohydrolase II: ribA (V5E97_20890).
- 2,5-Diamino-6-(5-phospho-D-ribosylamino)pyrimidin-4(3H)-one => 5-Amino-6-(5'-phosphoribosylamino)uracil. 2,5-Diamino-6-(5-phospho-D-ribosylamino)pyrimidin-4(3H)-one + H2O <=> 5-Amino-6-(5'-phosphoribosylamino)uracil + Ammonia (R03459, EC 3.5.4.26). Catalysed by diaminohydroxyphosphoribosylaminopyrimidine deaminase / 5-amino-6-(5-phosphoribosylamino)uracil reductase: ribD (V5E97_26565).
- 5-Amino-6-(5'-phosphoribosylamino)uracil => 5-Amino-6-(5'-phospho-D-ribitylamino)uracil. 5-Amino-6-(5'-phospho-D-ribitylamino)uracil + NADP+ <=> 5-Amino-6-(5'-phosphoribosylamino)uracil + NADPH + H+ (R03458, EC 1.1.1.193). Catalysed by diaminohydroxyphosphoribosylaminopyrimidine deaminase / 5-amino-6-(5-phosphoribosylamino)uracil reductase: ribD.
- D-Ribulose 5-phosphate => L-3,4-Dihydroxybutan-2-one 4-phosphate. D-Ribulose 5-phosphate <=> L-3,4-Dihydroxybutan-2-one 4-phosphate + Formate (R07281, EC 4.1.99.12). Catalysed by 3,4-dihydroxy 2-butanone 4-phosphate synthase / GTP cyclohydrolase II: ribA.
- 5-Amino-6-(1-D-ribitylamino)uracil + L-3,4-Dihydroxybutan-2-one 4-phosphate => 6,7-Dimethyl-8-(D-ribityl)lumazine. 5-Amino-6-(1-D-ribitylamino)uracil + L-3,4-Dihydroxybutan-2-one 4-phosphate <=> 6,7-Dimethyl-8-(D-ribityl)lumazine + 2 H2O + Orthophosphate (R04457, EC 2.5.1.78). Catalysed by 6,7-dimethyl-8-ribityllumazine synthase: ribE (V5E97_14595).
- Reduced FMN => Dimethylbenzimidazole. Reduced FMN + Oxygen <=> Dimethylbenzimidazole + D-Erythrose 4-phosphate + H2O (R09083, EC 1.13.11.79). Catalysed by 5,6-dimethylbenzimidazole synthase: bluB (V5E97_34090).

This pathway is Riboflavin metabolism - Singulisphaera photorubra.
KEGG pathway sing00740
Class: Metabolism > Metabolism of cofactors and vitamins
